# Exopolysaccharide biosynthesis - Sphaerochaeta globosa
KEGG pathway sbu00543
Organism: Sphaerochaeta globosa (Prokaryotes > Bacteria > Spirochaetota > Sphaerochaeta)
Derived from the reference map by orthology, which does not show that the pathway is active here.
Class: Metabolism > Glycan biosynthesis and metabolism

Genes:
SpiBuddy_1983: Serine O-acetyltransferase [K00640; EC 2.3.1.30]
